Biotin metabolism - Dolichospermum heterosporum
KEGG pathway dht00780
Organism: Dolichospermum heterosporum (Prokaryotes > Bacteria > Cyanobacteriota > Dolichospermum)
The steps and any description are KEGG's general ones. This genome's genes are matched to them by orthology.
Only part of this genome's gene assignments is listed here.
Class: Metabolism > Metabolism of cofactors and vitamins

Biotin (vitamin H or vitamin B7) is the essential cofactor of biotin-dependent carboxylases, such as pyruvate carboxylase and acetyl-CoA carboxylase. Mammals cannot synthesize biotin, while in bacteria, fungi, and plants it is synthesized from pimelate thioester through different pathways. In E. coli and many organisms, pimelate thioester is derived from malonyl-ACP. The pathway starts with the methylation to malonyl-ACP methyl ester, followed by the fatty acid chain elongation cycle to form pimeloyl-ACP methyl ester, which is then demethylated to form pimeloyl-ACP. Pimeloyl-ACP is converted to biotin through the final four steps in the biotin bicyclic ring assembly, which are conserved among biotin-producing organisms. In B. subtilis, biotin is derived from pimeloyl-ACP formed by oxidative cleavage of long-chain acyl-ACPs. Some bacteria synthesize biotin from pimeloyl-CoA derived from pimelate. Biotin is covalently attached to biotin-dependent carboxylase by biotin protein ligase, also known as holocarboxylase synthase in mammals, to form an active holocarboxylase. After degradation of the biotinylated carboxylase into biocytin, it is further degraded by biotinidase to release free biotin, which is recycled in holocarboxylase synthesis. Biotin is catabolized by beta-oxidation of the valeric acid side chain or oxidation of sulfur in the heterocyclic ring.

## Biotin biosynthesis, BioU pathway, pimeloyl-ACP/CoA => biotin (module M00950, complete in this genome)
1. Pimeloyl-[acyl-carrier protein] => 8-Amino-7-oxononanoate. Pimeloyl-[acyl-carrier protein] + L-Alanine <=> 8-Amino-7-oxononanoate + Acyl-carrier protein + CO2 (R10124, EC 2.3.1.47). Catalysed by 8-amino-7-oxononanoate synthase: bioF (NG743_05695).
2. New starting compound: Pimeloyl-CoA => 8-Amino-7-oxononanoate. Pimeloyl-CoA + L-Alanine <=> 8-Amino-7-oxononanoate + CoA + CO2 (R03210, EC 2.3.1.47). Catalysed by 8-amino-7-oxononanoate synthase: bioF.
3. 8-Amino-7-oxononanoate => 8-Amino-7-(carboxyamino)nonanoate. 8-Amino-7-oxononanoate + Protein lysine + CO2 <=> 8-Amino-7-(carboxyamino)nonanoate + [Protein]-(S)-2-amino-6-oxohexanoate (R12935, EC 2.6.1.121). Catalysed by 8-amino-7-oxononanoate carboxylating dehydrogenase: NG743_17340.
4. 8-Amino-7-(carboxyamino)nonanoate => Dethiobiotin. 8-Amino-7-(carboxyamino)nonanoate + ATP <=> Dethiobiotin + ADP + Orthophosphate (R12934, EC 6.3.3.3). Catalysed by dethiobiotin synthetase: bioD (NG743_09230).
5. Dethiobiotin => Biotin. Dethiobiotin + Sulfur donor + 2 S-Adenosyl-L-methionine + 2 e- + 2 H+ <=> Biotin + 2 L-Methionine + 2 5'-Deoxyadenosine (R01078, EC 2.8.1.6). Catalysed by biotin synthase: bioB (NG743_24020).

## Pimeloyl-ACP biosynthesis, BioC-BioH pathway, malonyl-ACP => pimeloyl-ACP (module M00572, partly present)
1. Malonyl-[acyl-carrier protein] => Malonyl-[acp] methyl ester. Reaction R09543.
2. Malonyl-[acp] methyl ester => 3-Ketoglutaryl-[acp] methyl ester. Malonyl-[acp] methyl ester + Malonyl-[acyl-carrier protein] <=> 3-Ketoglutaryl-[acp] methyl ester + CO2 + Acyl-carrier protein (R10115, EC 2.3.1.179). Catalysed by 3-oxoacyl-[acyl-carrier-protein] synthase II: fabF (NG743_10345), NG743_17915.
3. 3-Ketoglutaryl-[acp] methyl ester => 3-Hydroxyglutaryl-[acp] methyl ester. 3-Ketoglutaryl-[acp] methyl ester + NADPH + H+ <=> 3-Hydroxyglutaryl-[acp] methyl ester + NADP+ (R10116, EC 1.1.1.100). Catalysed by 3-oxoacyl-[acyl-carrier protein] reductase: fabG (NG743_08370), NG743_14030, NG743_20790, NG743_22465.
4. 3-Hydroxyglutaryl-[acp] methyl ester => Enoylglutaryl-[acp] methyl ester. 3-Hydroxyglutaryl-[acp] methyl ester <=> Enoylglutaryl-[acp] methyl ester + H2O (R10117, EC 4.2.1.59). Catalysed by 3-hydroxyacyl-[acyl-carrier-protein] dehydratase: fabZ (NG743_03535).
5. Enoylglutaryl-[acp] methyl ester => Glutaryl-[acp] methyl ester. Enoylglutaryl-[acp] methyl ester + NADPH + H+ <=> Glutaryl-[acp] methyl ester + NADP+ (R10118, EC 1.3.1.10). Catalysed by enoyl-[acyl-carrier protein] reductase I: fabI (NG743_25890).
6. Glutaryl-[acp] methyl ester => 3-Ketopimeloyl-[acp] methyl ester. Glutaryl-[acp] methyl ester + Malonyl-[acyl-carrier protein] <=> 3-Ketopimeloyl-[acp] methyl ester + CO2 + Acyl-carrier protein (R10119, EC 2.3.1.179). Catalysed by 3-oxoacyl-[acyl-carrier-protein] synthase II: fabF, NG743_17915.
7. 3-Ketopimeloyl-[acp] methyl ester => 3-Hydroxypimeloyl-[acp] methyl ester. 3-Ketopimeloyl-[acp] methyl ester + NADPH + H+ <=> 3-Hydroxypimeloyl-[acp] methyl ester + NADP+ (R10120, EC 1.1.1.100). Catalysed by 3-oxoacyl-[acyl-carrier protein] reductase: fabG, NG743_14030, NG743_20790, NG743_22465.
8. 3-Hydroxypimeloyl-[acp] methyl ester => Enoylpimeloyl-[acp] methyl ester. 3-Hydroxypimeloyl-[acp] methyl ester <=> Enoylpimeloyl-[acp] methyl ester + H2O (R10121, EC 4.2.1.59). Catalysed by 3-hydroxyacyl-[acyl-carrier-protein] dehydratase: fabZ.
9. Enoylpimeloyl-[acp] methyl ester => Pimeloyl-[acyl-carrier protein] methyl ester. Enoylpimeloyl-[acp] methyl ester + NADPH + H+ <=> Pimeloyl-[acyl-carrier protein] methyl ester + NADP+ (R10122, EC 1.3.1.10). Catalysed by enoyl-[acyl-carrier protein] reductase I: fabI.
10. Pimeloyl-[acyl-carrier protein] methyl ester => Pimeloyl-[acyl-carrier protein]. Reaction R09725.

## Further reactions
- 7,8-Diaminononanoate => Dethiobiotin. ATP + 7,8-Diaminononanoate + CO2 <=> ADP + Orthophosphate + Dethiobiotin (R03182, EC 6.3.3.3). Catalysed by dethiobiotin synthetase: bioD.

## Modules complete in this genome
- Biotin biosynthesis, BioU pathway, pimeloyl-ACP/CoA => biotin (M00950)
